Ubiquinone and other terpenoid-quinone biosynthesis - Dietzia sp. JS16-p6b
KEGG pathway diz00130
Organism: Dietzia sp. JS16-p6b (Prokaryotes > Bacteria > Actinomycetota > Dietzia)
Derived from the reference map by orthology, which does not show that the pathway is active here.
Class: Metabolism > Metabolism of cofactors and vitamins

Ubiquinone (UQ), also called coenzyme Q, and plastoquinone (PQ) are electron carriers in oxidative phosphorylation and photosynthesis, respectively. The quinoid nucleus of ubiquinone is derived from the shikimate pathway; 4-hydroxybenzoate is directly formed from chorismate in bacteria, while it can be formed from either chorismate or tyrosine in yeast. The following biosynthesis of terpenoid moiety involves reactions of prenylation, decarboxylation, and three hydroxylations alternating with three methylations. The order of these reactions are somewhat different between bacteria and yeast. Phylloquinone (vitamin K1), menaquinone (vitamin K2), and tocopherol (vitamin E) are fat-soluble vitamins. Phylloquinone is a compound present in all photosynthetic plants serving as a cofactor for photosystem I-mediated electron transport. Menaquinone is an obligatory component of the electron-transfer pathway in bacteria.

Menaquinone biosynthesis, chorismate (+ polyprenyl-PP) => menaquinol (module M00116, partly present):
(1) Chorismate <=> Isochorismate (R01717, EC 5.4.4.2). Catalysed by isochorismate synthase: CT688_09385.
(2) Isochorismate => 2-Succinyl-5-enolpyruvyl-6-hydroxy-3-cyclohexene-1-carboxylate. Isochorismate + 2-Oxoglutarate <=> 2-Succinyl-5-enolpyruvyl-6-hydroxy-3-cyclohexene-1-carboxylate + CO2 (R08165, EC 2.2.1.9). Catalysed by 2-succinyl-5-enolpyruvyl-6-hydroxy-3-cyclohexene-1-carboxylate synthase: CT688_12395.
(3) 2-Succinyl-5-enolpyruvyl-6-hydroxy-3-cyclohexene-1-carboxylate => (1R,6R)-6-Hydroxy-2-succinylcyclohexa-2,4-diene-1-carboxylate. Reaction R08166. No gene is listed for this step.
(4) (1R,6R)-6-Hydroxy-2-succinylcyclohexa-2,4-diene-1-carboxylate => 2-Succinylbenzoate. 2-Succinylbenzoate + H2O <=> (1R,6R)-6-Hydroxy-2-succinylcyclohexa-2,4-diene-1-carboxylate (R04031, EC 4.2.1.113). Catalysed by o-succinylbenzoate synthase: CT688_12425.
(5) 2-Succinylbenzoate => 2-Succinylbenzoyl-CoA. ATP + 2-Succinylbenzoate + CoA <=> AMP + Diphosphate + 2-Succinylbenzoyl-CoA (R04030, EC 6.2.1.26). Catalysed by o-succinylbenzoate---CoA ligase: CT688_12435.
(6) 2-Succinylbenzoyl-CoA <=> 1,4-Dihydroxy-2-naphthoyl-CoA. 2-Succinylbenzoyl-CoA <=> 1,4-Dihydroxy-2-naphthoyl-CoA + H2O (R07263, EC 4.1.3.36). Catalysed by naphthoate synthase: CT688_12430.
(7) 1,4-Dihydroxy-2-naphthoyl-CoA => 1,4-Dihydroxy-2-naphthoate. 1,4-Dihydroxy-2-naphthoyl-CoA + H2O <=> 1,4-Dihydroxy-2-naphthoate + CoA (R07262, EC 3.1.2.28). Catalysed by 1,4-dihydroxy-2-naphthoyl-CoA hydrolase: CT688_07680, CT688_07765.
(8) 1,4-Dihydroxy-2-naphthoate + all-trans-Polyprenyl diphosphate => Demethylmenaquinol. all-trans-Polyprenyl diphosphate + 1,4-Dihydroxy-2-naphthoate <=> Demethylmenaquinol + Diphosphate + CO2 (R10757, EC 2.5.1.74). Catalysed by 1,4-dihydroxy-2-naphthoate polyprenyltransferase: CT688_12440.
(9) Demethylmenaquinol => Menaquinol. Demethylmenaquinol + S-Adenosyl-L-methionine <=> Menaquinol + S-Adenosyl-L-homocysteine (R09736, EC 2.1.1.163). Catalysed by demethylmenaquinone methyltransferase / 2-methoxy-6-polyprenyl-1,4-benzoquinol methylase: CT688_12380.

Further reactions:
* 2,3-Dimethyl-5-phytylquinol <=> gamma-Tocopherol (R07502, EC 5.5.1.24). Catalysed by tocopherol cyclase: CT688_10440.
* 2-Methyl-6-phytylquinol <=> delta-Tocopherol (R07503, EC 5.5.1.24). Catalysed by tocopherol cyclase: CT688_10440.
* 6-Geranylgeranyl-2,3-dimethylbenzene-1,4-diol => gamma-Tocotrienol. gamma-Tocotrienol <=> 6-Geranylgeranyl-2,3-dimethylbenzene-1,4-diol (R10624, EC 5.5.1.24). Catalysed by tocopherol cyclase: CT688_10440.
* 6-Geranylgeranyl-2-methylbenzene-1,4-diol => delta-Tocotrienol. delta-Tocotrienol <=> 6-Geranylgeranyl-2-methylbenzene-1,4-diol (R10623, EC 5.5.1.24). Catalysed by tocopherol cyclase: CT688_10440.
* 2-Methoxy-6-all-trans-polyprenyl-1,4-benzoquinol => 5-Methoxy-2-methyl-3-(all-trans-polyprenyl)benzene-1,4-diol. S-Adenosyl-L-methionine + 2-Methoxy-6-all-trans-polyprenyl-1,4-benzoquinol <=> S-Adenosyl-L-homocysteine + 5-Methoxy-2-methyl-3-(all-trans-polyprenyl)benzene-1,4-diol (R09737, EC 2.1.1.201). Catalysed by demethylmenaquinone methyltransferase / 2-methoxy-6-polyprenyl-1,4-benzoquinol methylase: CT688_12380.
* Phylloquinone => Phylloquinol. Phylloquinone + NADH + H+ <=> Phylloquinol + NAD+ (R03816, EC 1.6.5.2). Catalysed by NAD(P)H dehydrogenase (quinone): CT688_16410.
* Menaquinone => Menaquinol. Menaquinone + H+ + NADH <=> Menaquinol + NAD+ (R02964, EC 1.6.5.2). Catalysed by NAD(P)H dehydrogenase (quinone): CT688_16410.
* 2-Polyprenyl-6-methoxy-1,4-benzoquinone + S-Adenosyl-L-methionine <=> 2-Polyprenyl-3-methyl-6-methoxy-1,4-benzoquinone + S-Adenosyl-L-homocysteine (R08774). Catalysed by demethylmenaquinone methyltransferase / 2-methoxy-6-polyprenyl-1,4-benzoquinol methylase: CT688_12380.

Compounds on the reference map, across all species:
L-Tyrosine; 4-Hydroxybenzoate; p-Coumaroyl-CoA; Chorismate; Geranyl diphosphate; Geranylgeranyl diphosphate; Ubiquinol; Ubiquinone; trans-Cinnamate; Homogentisate; 4-Coumarate; Menaquinone; Isochorismate; 3-(4-Hydroxyphenyl)pyruvate; Phylloquinone; alpha-Tocopherol; gamma-Tocopherol; 2-Succinylbenzoate; 4-Hydroxybenzoyl-CoA; 2-Succinylbenzoyl-CoA; Phylloquinol; 1,4-Dihydroxy-2-naphthoate; (R)-3-(4-Hydroxyphenyl)lactate; 4-(beta-D-Glucosyloxy)benzoate; all-trans-Nonaprenyl diphosphate; Phytyl diphosphate; 2-Polyprenylphenol; (1R,6R)-6-Hydroxy-2-succinylcyclohexa-2,4-diene-1-carboxylate; Menaquinol; all-trans-Polyprenyl diphosphate; 4-Hydroxy-3-polyprenylbenzoate; Vitamin K1 epoxide; Spirodilactone; Geranylhydroquinone; 2-Phytyl-1,4-naphthoquinone; delta-Tocopherol; beta-Tocopherol; alpha-Tocotrienol; beta-Tocotrienol; gamma-Tocotrienol; delta-Tocotrienol; 1,4-Dihydroxy-2-naphthoyl-CoA; 2-Methyl-6-phytylquinol; 2,3-Dimethyl-5-phytylquinol; 2-Succinyl-5-enolpyruvyl-6-hydroxy-3-cyclohexene-1-carboxylate; Plastoquinol-9; Futalosine; Dehypoxanthine futalosine; Cyclic dehypoxanthine futalosine; 1,4-Dihydroxy-6-naphthoate; Shikonin; 2-Polyprenyl-6-hydroxyphenol; 2-Polyprenyl-6-methoxyphenol; 3,4-Dihydroxy-5-polyprenylbenzoate; 3-Methoxy-4-hydroxy-5-polyprenylbenzoate; 2-Polyprenyl-3-methyl-6-methoxy-1,4-benzoquinone; 2-Polyprenyl-3-methyl-5-hydroxy-6-methoxy-1,4-benzoquinone; 2-Methyl-6-solanyl-1,4-benzoquinol; Geranyl-hydroxybenzoate; 3''-Hydroxy-geranylhydroquinone; Deoxyshikonin; Dihydroechinofuran; Dihydroshikonofuran; Demethylmenaquinol; 2-Methoxy-6-all-trans-polyprenyl-1,4-benzoquinol; 5-Methoxy-2-methyl-3-(all-trans-polyprenyl)benzene-1,4-diol; 2,3-Epoxymenaquinone; 6-Geranylgeranyl-2-methylbenzene-1,4-diol; 6-Geranylgeranyl-2,3-dimethylbenzene-1,4-diol; 3-[(1-Carboxyvinyl)oxy]benzoate; 6-Amino-6-deoxyfutalosine; Demethylphylloquinol; 3-Demethylubiquinol; 2-Carboxy-1,4-naphthoquinone

Related pathways:
* Oxidative phosphorylation; Phenylalanine, tyrosine and tryptophan biosynthesis; Terpenoid backbone biosynthesis
